# Ribosome biogenesis in eukaryotes - Solenopsis invicta (red fire ant)
KEGG pathway soc03008
Organism: Solenopsis invicta (red fire ant) (Eukaryotes > Animals > Insects > Hymenoptera)
Genes are placed on KEGG's reference pathway by orthology. The organism may not use every step.
Class: Genetic Information Processing > Translation

## Genes
CkIIbeta (105201929): casein kinase II subunit beta isoform X1 [K03115]
CkIIalpha (105204469): casein kinase II subunit alpha isoform X1 [K03097; EC 2.7.11.1]
Mat89Ba (105194523): nucleolar protein 6 [K14544]
105200533: ribosomal RNA-processing protein 7 homolog [K14545]
105192921: WD repeat-containing protein 43 isoform X1 [K14546]
l(3)72Dn (105197147): U3 small nucleolar RNA-associated protein 4 homolog [K14548]
105207631: U3 small nucleolar RNA-associated protein 15 homolog [K14549]
l(2)k09022 (105201726): HEAT repeat-containing protein 1 [K14550]
l(2)05287 (105197899): WD repeat-containing protein 75 [K14552]
wcd (105196667): U3 small nucleolar RNA-associated protein 18 homolog [K14553]
105208095: WD repeat-containing protein 36 [K14554]
105205267: transducin beta-like protein 3 [K14555]
105196898: WD repeat-containing protein 3 [K14556]
105200234: U3 small nucleolar RNA-associated protein 6 homolog [K14557]
105200858: periodic tryptophan protein 2 homolog [K14558]
105197834: U3 small nucleolar ribonucleoprotein protein MPP10 [K14559]
105203052: U3 small nucleolar ribonucleoprotein protein IMP3 [K14560]
105207871: U3 small nucleolar ribonucleoprotein protein IMP4 [K14561]
Fib (105204632): rRNA 2'-O-methyltransferase fibrillarin [K14563; EC 2.1.1.-]
Nop56 (105205317): nucleolar protein 56 [K14564]
nop5 (105204122): nucleolar protein 58 [K14565]
hoip (105205201): NHP2-like protein 1 homolog [K12845]
Nop60B (105194603): H/ACA ribonucleoprotein complex subunit 4 [K11131; EC 5.4.99.-]
NHP2 (105199601): H/ACA ribonucleoprotein complex subunit 2-like protein [K11129]
Gar1 (105195759): probable H/ACA ribonucleoprotein complex subunit 1 [K11128]
Nop10 (105202406): H/ACA ribonucleoprotein complex subunit 3 [K11130]
Bka (105199798): rRNA-processing protein FCF1 homolog [K14566]
105202378: U3 small nucleolar RNA-associated protein 14 homolog [K14567]
drosha (105205609): ribonuclease 3 [K03685; EC 3.1.26.3]
105201670: ribosomal RNA small subunit methyltransferase NEP1 isoform X1 [K14568; EC 2.1.1.260]
105204016: ribosome biogenesis protein BMS1 homolog [K14569]
l(1)G0020 (105207640): RNA cytidine acetyltransferase [K14521; EC 2.3.1.-]
Rtc1 (105194729): probable RNA 3'-terminal phosphate cyclase-like protein [K11108]
Pop1 (105203365): ribonucleases P/MRP protein subunit POP1 isoform X1 [K01164; EC 3.1.26.5]
Pop4 (105195735): ribonuclease P protein subunit p29 [K03538; EC 3.1.26.5]
Pop5 (105195624): uncharacterized protein LOC105195624 isoform X1 [K03537; EC 3.1.26.5]
Rpp25 (105195567): uncharacterized protein LOC105195567 [K14525; EC 3.1.26.5]
105197566: ribonuclease P protein subunit p20 isoform X1 [K14527; EC 3.1.26.5]
Rpp30 (105196337): ribonuclease P protein subunit p30 [K03539; EC 3.1.26.5]
105205965: ribonuclease P protein subunit p40 [K14530; EC 3.1.26.5]
105195280: RNA exonuclease 1 homolog [K14570; EC 3.1.-.-]
Rexo5 (105196061): RNA exonuclease 5 isoform X1 [K14570; EC 3.1.-.-]
113002627: uncharacterized protein LOC113002627 isoform X2 [K14570; EC 3.1.-.-]
105200054: probable oligoribonuclease [K13288; EC 3.1.-.-]
105205074: probable oligoribonuclease [K13288; EC 3.1.-.-]
pcm (105204713): 5'-3' exoribonuclease 1 isoform X4 [K12618; EC 3.1.13.-]
Rat1 (105205191): 5'-3' exoribonuclease 2 homolog isoform X1 [K12619; EC 3.1.13.-]
Non1 (105195191): nucleolar GTP-binding protein 1 [K06943]
Ns2 (105202517): nucleolar GTP-binding protein 2 [K14537]
Ns1 (105207178): guanine nucleotide-binding protein-like 3 homolog [K14538]
smid (105196734): nuclear valosin-containing protein-like isoform X1 [K14571]
105194581: midasin [K14572]
105199872: RNA-binding protein 28 [K14573]
105197276: RNA-binding protein NOB1 [K11883]
Ran (105203546): GTP-binding nuclear protein Ran [K07936]
emb (105200711): exportin-1 [K14290]
Nmd3 (105205653): 60S ribosomal export protein NMD3 [K07562]
105201963: nuclear RNA export factor 1 [K14284]
nxf2 (105204557): nuclear RNA export factor 2 [K14284]
105207746: nuclear RNA export factor 1 [K14284]
105207873: nuclear RNA export factor 1 [K14284]
Nxt1 (105200307): NTF2-related export protein [K14285]
eIF6 (105201665): eukaryotic translation initiation factor 6 [K03264]
Sbds (105201143): ribosome maturation protein SBDS [K14574]
105199095: elongation factor-like GTPase 1 [K14536; EC 3.6.5.-]
Ns3 (105199713): large subunit GTPase 1 homolog [K14539; EC 3.6.1.-]
105197459: ATPase family protein 2 homolog [K14575]
Ak6 (105197731): adenylate kinase isoenzyme 6 [K18532; EC 2.7.4.3]
RIOK1 (105200201): serine/threonine-protein kinase RIO1 [K07178; EC 2.7.11.1]
RIOK2 (105207605): serine/threonine-protein kinase RIO2 isoform X2 [K07179; EC 2.7.11.1]
113003965: small subunit ribosomal RNA [K01979]
120359916: small subunit ribosomal RNA [K01979]
120359917: small subunit ribosomal RNA [K01979]
120359963: small subunit ribosomal RNA [K01979]
120359982: small subunit ribosomal RNA [K01979]
113003452: 5.8S ribosomal RNA [K01986]
113005605: 5.8S ribosomal RNA [K01986]
113005733: 5.8S ribosomal RNA [K01986]
120359914: 5.8S ribosomal RNA [K01986]
120359961: 5.8S ribosomal RNA [K01986]
120359918: large subunit ribosomal RNA [K01982]
120359981: large subunit ribosomal RNA [K01982]
113003286: 5S ribosomal RNA [K01981]
113003328: 5S ribosomal RNA [K01981]
113003374: 5S ribosomal RNA [K01981]
113003463: 5S ribosomal RNA [K01981]
113003472: 5S ribosomal RNA [K01981]
113003703: 5S ribosomal RNA [K01981]
113003747: 5S ribosomal RNA [K01981]
113003930: 5S ribosomal RNA [K01981]
113003968: 5S ribosomal RNA [K01981]
113004099: 5S ribosomal RNA [K01981]
113004100: 5S ribosomal RNA [K01981]
113004170: 5S ribosomal RNA [K01981]
113004171: 5S ribosomal RNA [K01981]
113004215: 5S ribosomal RNA [K01981]
113004271: 5S ribosomal RNA [K01981]
113004363: 5S ribosomal RNA [K01981]
113004481: 5S ribosomal RNA [K01981]
113004482: 5S ribosomal RNA [K01981]
113004535: 5S ribosomal RNA [K01981]
113004739: 5S ribosomal RNA [K01981]
113004740: 5S ribosomal RNA [K01981]
113004759: 5S ribosomal RNA [K01981]
113004857: 5S ribosomal RNA [K01981]
113005646: 5S ribosomal RNA [K01981]
120357982: 5S ribosomal RNA [K01981]
113003329: small nucleolar RNA U3 [K14483]
